A KEGG organism pathway
Organism: Chitinophaga horti (Prokaryotes > Bacteria > Bacteroidota > Chitinophaga)
Genes are placed on KEGG's reference pathway by orthology. The organism may not use every step.
Only part of this genome's gene assignments is listed here.

Genes:
  MKQ68_22715: C1 family peptidase [K01372; EC 3.4.22.40]
  hutH (MKQ68_15555): histidine ammonia-lyase [K01745; EC 4.3.1.3]

This pathway is Cornified envelope formation - Chitinophaga horti.
KEGG pathway chor04382
Class: Organismal Systems > Development and regeneration
